Organism: Aegilops tauschii
Source: MapMan bin assignment (PLAZA 5.0)

Genes assigned to this bin (1):
- AET7Gv20031200

MapMan bin: Cell cycle organisation > organelle division > plastid division > FtsZ ring placement > assembly factor (MinD)
Identifier: 13.6.1.2.1
Parent bin: Cell cycle organisation > organelle division > plastid division > FtsZ ring placement
